Riboflavin biosynthesis in Brucella melitensis bv. 1 str. 16M

Class: Cofactor biosynthesis. Proteins placed by automatic annotation (unreviewed entries).

Sub-pathway: 2-hydroxy-3-oxobutyl phosphate from D-ribulose 5-phosphate
Step 1 of 1: 3,4-dihydroxy-2-butanone-4-phosphate synthase (EC 4.1.99.12). Genes: ribB (BMEI1505, Q8YFL5)
  D-ribulose 5-phosphate = (2S)-2-hydroxy-3-oxobutyl phosphate + formate + H(+) [RHEA:18457]

Sub-pathway: 5-amino-6-(D-ribitylamino)uracil from GTP
Step 2 of 4: diaminohydroxyphosphoribosylaminopyrimidine deaminase (EC 3.5.4.26); 5-amino-6-(5-phosphoribosylamino)uracil reductase (EC 1.1.1.193). Genes: BMEI1189 (Q8YGH0)
  2,5-diamino-6-hydroxy-4-(5-phosphoribosylamino)-pyrimidine + H2O + H(+) = 5-amino-6-(5-phospho-D-ribosylamino)uracil + NH4(+) [RHEA:21868]
  5-amino-6-(5-phospho-D-ribitylamino)uracil + NADP(+) = 5-amino-6-(5-phospho-D-ribosylamino)uracil + NADPH + H(+) [RHEA:17845]
